Glycolysis/gluconeogenesis in Brachyspira pilosicoli WesB
Subsystem of AGORA2 Brachyspira pilosicoli WesB, a genome-scale metabolic model of Brachyspira pilosicoli WesB, version 2.01. It holds 34 reactions and 52 genes.

1. 6-phospho-beta-glucosidase (6PHBG), EC 3.2.1.86
   H2O + Salicin 6-phosphate => 2-(Hydroxymethyl)phenol + D-Glucose 6-phosphate  (cytosol)
   Genes: WESB_RS01190 or WESB_RS00730 or WP_014932408.1 or WESB_RS02320
   MetaNetX MNXR68225

2. alpha-D-Glucose 6-phosphate ketol-isomerase (G6PI), EC 5.3.1.9
   D-Glucose 6-phosphate <=> beta-D-glucose 6-phosphate  (cytosol)
   Genes: WP_013244919.1 or WESB_RS04455
   MetaNetX MNXR69084

3. beta-D-Glucose 6-phosphate ketol-isomerase (G6PI3), EC 5.3.1.9
   beta-D-glucose 6-phosphate <=> D-Fructose 6-phosphate  (cytosol)
   Genes: WESB_RS04455 or WP_013244919.1
   MetaNetX MNXR82946

4. Phosphofructokinase (PFK), EC 2.7.1.11
   ATP + D-Fructose 6-phosphate => ADP + D-Fructose 1,6-bisphosphate + H+  (cytosol)
   Genes: 1161918.5.1735_22.peg
   MetaNetX MNXR102507

5. Fructose-Bisphosphate Aldolase (FBA), EC 4.1.2.13
   D-Fructose 1,6-bisphosphate <=> Dihydroxyacetone phosphate + Glyceraldehyde 3-phosphate  (cytosol)
   Genes: 1161918.5.1830_5.peg or 1161918.5.1940_5.peg or 1161918.5.2311_5.peg
   Rhea 14732; KEGG R01068; MetaNetX MNXR99459

6. Triose-Phosphate Isomerase (TPI), EC 5.3.1.1
   Dihydroxyacetone phosphate <=> Glyceraldehyde 3-phosphate  (cytosol)
   Genes: 1161918.5.1486_45.peg
   KEGG R01015; MetaNetX MNXR104918

7. Glyceraldehyde-3-Phosphate Dehydrogenase (GAPD), EC 1.2.1.12, 1.2.1.59
   Glyceraldehyde 3-phosphate + NAD+ + phosphate <=> 3-Phospho-D-glyceroyl phosphate + H+ + NADH  (cytosol)
   Genes: 1161918.5.1210_11.peg
   Rhea 10303; KEGG R01061; MetaNetX MNXR100040

8. Diphosphoglyceromutase (DPGM), EC 5.4.2.4
   3-Phospho-D-glyceroyl phosphate <=> 2,3-bisphosphonato-D-glycerate(5-) + H+  (cytosol)
   Genes: WESB_RS07685
   MetaNetX MNXR97765

9. Phosphoglycerate Kinase (PGK), EC 2.7.2.3
   3-Phospho-D-glycerate + ATP <=> 3-Phospho-D-glyceroyl phosphate + ADP  (cytosol)
   Genes: 1161918.5.1211_30.peg
   Rhea 14804; KEGG R01512; MetaNetX MNXR102538

10. Fructose-Bisphosphatase (FBP), EC 3.1.3.11
   D-Fructose 1,6-bisphosphate + H2O => D-Fructose 6-phosphate + phosphate  (cytosol)
   Genes: 1161918.5.1028_9.peg
   MetaNetX MNXR99465

11. Glucose-6-Phosphate Isomerase (PGI), EC 5.3.1.9
   D-Glucose 6-phosphate <=> D-Fructose 6-phosphate  (cytosol)
   Genes: 1161918.5.186_27.peg
   MetaNetX MNXR102535

12. phosphoglucomutase (PGMT2), EC 5.4.2.2
   beta D-Glucose 1-phosphate <=> beta-D-glucose 6-phosphate  (cytosol)
   Genes: WESB_RS08555 or WESB_RS08555
   MetaNetX MNXR6562

13. Phosphoglucomutase (PGMT), EC 5.4.2.2, 5.4.2.5, 5.4.2.8
   D-Glucose 1-phosphate <=> D-Glucose 6-phosphate  (cytosol)
   Genes: (WESB_RS12905 or WP_014934096.1) or WESB_RS08555
   KEGG R08639; MetaNetX MNXR102548

14. Salicin 6 phosphate glucohydrolase (6PHBG2), EC 3.2.1.86
   H2O + Salicin 6-phosphate => 2-(Hydroxymethyl)phenol + beta-D-glucose 6-phosphate  (cytosol)
   Genes: (WESB_RS01190 or WESB_RS00730 or WESB_RS02320 or WP_014932408.1) or (WESB_RS02320 or WP_014932408.1 or WESB_RS00730 or WESB_RS01190)
   MetaNetX MNXR54928

15. Arbutin 6-phosphate glucohydrolase (AB6PGH), EC 3.2.1.86
   Arbutin 6-phosphate + H2O => D-Glucose 6-phosphate + Hydroquinone  (cytosol)
   Genes: WESB_RS00730 or WESB_RS01190 or WP_014932408.1 or WESB_RS02320
   MetaNetX MNXR80352

16. Arbutin 6-phosphate glucohydrolase (AB6PGH2), EC 3.2.1.86
   Arbutin 6-phosphate + H2O => beta-D-glucose 6-phosphate + Hydroquinone  (cytosol)
   Genes: (WESB_RS01190 or WESB_RS00730 or WESB_RS02320 or WP_014932408.1) or (WP_014932408.1 or WESB_RS02320 or WESB_RS01190 or WESB_RS00730)
   MetaNetX MNXR79708

17. alpha-D-Hexose 1-phosphate 1,6-phosphomutase (AHPPM)
   alpha-D-Hexose 1-phosphate <=> alpha-D-Hexose 6-phosphate  (cytosol)
   Genes: WESB_RS08555

18. alcohol dehydrogenase (ethanol) (ALCD2x), EC 1.1.1.1, 1.1.1.71
   Ethanol + NAD+ <=> Acetaldehyde + H+ + NADH  (cytosol)
   Genes: (WESB_RS10345 or WESB_RS10515 or WESB_RS02525 or WP_014933464.1 or WESB_RS08905 or WESB_RS12025 or WP_014932115.1 or WP_013244005.1) or (WP_013244005.1 or WESB_RS12025 or WESB_RS08905 or WP_014933464.1 or WP_014932115.1 or WESB_RS10515 or WESB_RS02525 or WESB_RS10345)
   Rhea 25293; KEGG R00754; MetaNetX MNXR95725

19. Aldehyde Dehydrogenase (Acetaldehyde, NAD) (ALDD2x), EC 1.2.1.3, 1.2.1.5
   Acetaldehyde + H2O + NAD+ => Acetate + 2 H+ + NADH  (cytosol)
   Genes: WESB_RS06210
   Rhea 25297; KEGG R00710; MetaNetX MNXR95749

20. Acetyl Coenzyme A Synthetase (ACS), EC 6.2.1.1
   Acetate + ATP + CoA => Acetyl-CoA + AMP + Diphosphate  (cytosol)
   Rhea 23179; KEGG R00235; MetaNetX MNXR95413

21. 6-phospho-beta-glucosidase (BGLA1), EC 3.2.1.86
   6-Phospho-beta-D-glucosyl-(1,4)-D-glucose + H2O => D-Glucose 6-phosphate + D-glucose  (cytosol)
   Genes: (WP_014932408.1 or WESB_RS02320 or WESB_RS00730 or WESB_RS01190) or (WP_014932408.1 or WESB_RS02320 or WESB_RS01190 or WESB_RS00730)
   MetaNetX MNXR93692

22. aldose 1-epimerase (glucose), reversible (GALM1r), EC 5.1.3.3
   beta D-glucose <=> D-glucose  (cytosol)
   Genes: WESB_RS09930 or WESB_RS04345
   MetaNetX MNXR93728

23. Hexokinase (D-Glucose:ATP) (HEX1), EC 2.7.1.1, 2.7.1.2
   ATP + D-glucose => ADP + D-Glucose 6-phosphate + H+  (cytosol)
   Genes: WESB_RS02890
   Rhea 17828; KEGG R00299; MetaNetX MNXR100612

24. Enolase (ENO), EC 4.2.1.11
   D-Glycerate 2-phosphate <=> H2O + Phosphoenolpyruvate  (cytosol)
   Genes: 1161918.5.2383_3.peg
   Rhea 10167; KEGG R00658; MetaNetX MNXR97932

25. Pyruvate Kinase (PYK), EC 2.7.1.40
   ADP + H+ + Phosphoenolpyruvate => ATP + Pyruvate  (cytosol)
   Genes: 1161918.5.1348_36.peg
   Rhea 18160; KEGG R00200; MetaNetX MNXR103371

26. L-Lactate Dehydrogenase (LDH_L), EC 1.1.1.27
   L-lactate + NAD+ <=> H+ + NADH + Pyruvate  (cytosol)
   Genes: (WESB_RS02330 or WESB_RS06050 or WP_014933014.1 or WESB_RS09220) or (WESB_RS09220 or WP_014933014.1 or WESB_RS06050 or WESB_RS02330)
   Rhea 23447; KEGG R00703; MetaNetX MNXR101040

27. Pyruvate,phosphate dikinase. (PPDK), EC 2.7.9.1
   ATP + phosphate + Pyruvate => AMP + H+ + Phosphoenolpyruvate + Diphosphate  (cytosol)
   Genes: WP_014933795.1 or WESB_RS11045
   MetaNetX MNXR4389

28. fructose-1-phosphate kinase (FRUK), EC 2.7.1.56
   ATP + D-Fructose 1-phosphate => ADP + D-Fructose 1,6-bisphosphate + H+  (cytosol)
   Genes: (unknown gene and (WP_014933990.1 or WESB_RS12360)) or (WP_014932135.1 or WESB_RS06535 or WP_013243093.1 or WESB_RS00685)
   MetaNetX MNXR2301

29. glucose-1-phosphate adenylyltransferase (GLGC), EC 2.7.7.27
   ATP + D-Glucose 1-phosphate + H+ => ADP alpha-D-glucoside(2-) + Diphosphate  (cytosol)
   Genes: unknown gene and (WP_013245226.1 or WESB_RS06890)
   MetaNetX MNXR33815

30. ATPD-glucose 6-phosphotransferase (HEXb), EC 2.7.1.1
   ATP + beta D-glucose => ADP + beta-D-glucose 6-phosphate + H+  (cytosol)
   Genes: WESB_RS02890
   MetaNetX MNXR5673

31. Phosphoenolpyruvate Carboxykinase (GTP) (PEPCK), EC 4.1.1.32
   GTP + Oxaloacetate => CO2 + GDP + Phosphoenolpyruvate  (cytosol)
   Genes: 1161918.5.218_21.peg
   MetaNetX MNXR69652

32. Phosphofructokinase (PFK_2), EC 2.7.1.11
   ATP + D-Tagatose 6-phosphate => ADP + H+ + D-Tagatose 1,6-biphosphate  (cytosol)
   Genes: (unknown gene and (WP_014933990.1 or WESB_RS12360)) or (WP_013243849.1 or WESB_RS11075) or WP_014932207.1 or (WP_013243093.1 or WESB_RS00685 or WP_014932135.1 or WESB_RS06535)
   MetaNetX MNXR4173

33. Phosphoglycerate Mutase (PGM), EC 5.4.2.1, 5.4.2.11, 5.4.2.12
   D-Glycerate 2-phosphate <=> 3-Phospho-D-glycerate  (cytosol)
   Genes: 1161918.5.1821_33.peg
   Rhea 15904; KEGG R01518; MetaNetX MNXR102547

34. D-Glyceraldehyde:NAD+ Oxidoreductase Ec:1.2.1.3 (r0392)
   D-Glyceraldehyde + H2O + NAD+ <=> D-glycerate + 2 H+ + NADH  (cytosol)
   Genes: WESB_RS06210
   MetaNetX MNXR2740